Threonine biosynthesis in Beggiatoa leptomitoformis D-402

Genome GCF_001305575.3 (Gammaproteobacteria); 2 of 3 orthologous groups present.

- ThrB, Homoserine kinase (COG0083; EC 2.7.1.39): AL038_RS07485 (WP_145917072.1, 372 aa)
  L-homoserine + ATP = O-phospho-L-homoserine + ADP + H(+)
- ThrC, Threonine synthase (COG0498; EC 4.2.3.1): AL038_RS15140 (WP_062154208.1, 377 aa)
  O-phospho-L-homoserine + H2O = L-threonine + phosphate
Not found in this genome: SrkA (COG2334)
